One subsystem of EMBL GEMs Hyphomicrobium nitrativorans NL23, a genome-scale metabolic model of Hyphomicrobium nitrativorans NL23: 5 reactions and 4 genes.
The model file names no subsystems; reactions are grouped by the subsystem or pathway that their identifiers have in BiGG, VMH, KEGG or MetaCyc, so a group may be only a fragment of its pathway.

1. Ribose-5-phosphate isomerase, EC 5.3.1.6
   Alpha-D-Ribose 5-phosphate <-> D-Ribulose 5-phosphate  (cytosol)
   Genes: WP_023787411.1

2. Ribulose 5-phosphate 3-epimerase, EC 5.1.3.1
   D-Ribulose 5-phosphate <-> D-Xylulose 5-phosphate  (cytosol)
   Genes: WP_023786574.1

3. Transketolase, EC 2.2.1.1
   Alpha-D-Ribose 5-phosphate + D-Xylulose 5-phosphate <-> Glyceraldehyde 3-phosphate + Sedoheptulose 7-phosphate  (cytosol)
   Genes: WP_023787576.1

4. Transaldolase, EC 2.2.1.2
   Glyceraldehyde 3-phosphate + Sedoheptulose 7-phosphate <-> D-Erythrose 4-phosphate + D-Fructose 6-phosphate  (cytosol)
   Genes: WP_023785893.1

5. Transketolase, EC 2.2.1.1
   D-Erythrose 4-phosphate + D-Xylulose 5-phosphate <-> D-Fructose 6-phosphate + Glyceraldehyde 3-phosphate  (cytosol)
   Genes: WP_023787576.1

Subsystem: Pentose phosphate pathway